Urea degradation in Aspergillus alliaceus

Class: Nitrogen metabolism. Proteins placed by automatic annotation (unreviewed entries).

Sub-pathway: CO(2) and NH(3) from urea (urease route)
Step 1 of 1: urease (EC 3.5.1.5). Genes: ETB97_005686 (A0A8H6E3X5)
  urea + 2 H2O + H(+) = hydrogencarbonate + 2 NH4(+) [RHEA:20557]
